Glycogen biosynthesis in Mucilaginibacter frigoritolerans

Class: Glycan biosynthesis. Proteins placed by automatic annotation (unreviewed entries).

Member: starch synthase (EC 2.4.1.21). Genes: glgA (JN11_02925, A0A562TYV2)
  [(1->4)-alpha-D-glucosyl](n) + ADP-alpha-D-glucose = [(1->4)-alpha-D-glucosyl](n+1) + ADP + H(+) [RHEA:18189]
Other members. Genes: glgB (JN11_01190, A0A562U914)
